Pathway: Biofilm formation - Pseudomonas aeruginosa - Pseudomonas asgharzadehiana
KEGG pathway pasg02025
Organism: Pseudomonas asgharzadehiana (Prokaryotes > Bacteria > other Gammaproteobacteria > Pseudomonas)
Projected from a reference pathway through KEGG orthologs, so not all of it need apply to this organism.
Class: Cellular Processes > Cellular community - prokaryotes

Surface colonization and subsequent biofilm formation and development provide numerous advantages to microorganisms. The main key actors relevant in the regulation of biofilm formation by Pseudomonas aeruginosa include cAMP/Vfr signaling, quorum sensing (QS) systems, Gac/Rsm pathway, and c-di-GMP signaling. cAMP/Vfr signaling regulates the transcription of hundreds of genes encoding diverse virulence factors, including the type 2 secretion system and type 3 secretion system and their associated toxins, type IV pili, and flagella. It is demonstrated that the accumulation of cAMP inhibits the attachment phase of biofilm formation. The QS systems are arranged hierarchically with the las system positively regulating both the rhl and PQS systems. These three QS systems are involved in the regulation of virulence factor production, biofilm maturation, and motility phenotypes. GacS/GacA two-component system is promoting the expression of two small regulatory RNAs, RsmY and RsmZ, which sequester the translational repressor RsmA. Titration of RsmA induces the production of sessile and biofilm determinants, whereas free RsmA leads to a planktonic and more virulent lifestyle. c-di-GMP is a ubiquitous bacterial second messenger. Synthesis and degradation of c-di-GMP is facilitated by diguanylate cyclases (DGC) and phosphodiesterases (PDE). High intracellular levels of c-di-GMP evoke the processes leading to the production of biofilm matrix, while a decrease in its level causes an increase in cell motility and transition into the planktonic forms of growth.

Interactions and regulation (reference wiring, genes placed by orthology)
* Key: -> activation, -| inhibition, => induced expression, =| repressed expression, --- binding, -+- dissociation, ..> indirect effect, -/- lost interaction, ... state change.
* the complex of KSS96_26875 [chpC] + KSS96_26890 [pilI] + KSS96_26885 [pilJ] + KSS96_26880 [chpA] -> pilH; pilG (phosphorylation)
* crp/KSS96_01810 [crp]/KSS96_08270 [crp] =| KSS96_20535 [flrA]
* KSS96_09155 [sagS] -> KSS96_20480 [hptB] (phosphorylation)
* KSS96_20480 [hptB] -> KSS96_20485 [hsbR] (phosphorylation)
* KSS96_20485 [hsbR] -| KSS96_20490 [hsbA] (phosphorylation)
* KSS96_20490 [hsbA] -| flgM
* flgM -| KSS96_20410 [fliA]
* KSS96_09535 [two-component system, sensor histidine kinase] -> KSS96_20480 [hptB] (phosphorylation)
* KSS96_18550 [two-component system, sensor histidine kinase] -> KSS96_20480 [hptB] (phosphorylation)
* KSS96_25150 [ladS] -> KSS96_17595 [barA]
* KSS96_17595 [barA] -> uvrY/KSS96_18510 [uvrY] (phosphorylation)
* csrA =| tagF group (tagF, tssM, tssK, tagH, tssA, tssB, tssC, tssG, tssH, KSS96_00260 [ppkA], KSS96_00265 [stp1], KSS96_13425 [stp1], KSS96_00315 [hcp], KSS96_13355 [hcp], KSS96_13390 [vasG]); KSS96_21050 [algA]/KSS96_05640 [algA]
* the complex of KSS96_06915 [wspA] + KSS96_06920 [wspB]/KSS96_06930 [wspD] + KSS96_06935 [wspE] -> KSS96_06945 [wspR]; KSS96_06940 [wspF] (phosphorylation)
* KSS96_06940 [wspF] -| KSS96_06915 [wspA]
* KSS96_03940 [retS] -| KSS96_17595 [barA]
* 3',5'-Cyclic diGMP -> KSS96_05685 [alg44]
* 3',5'-Cyclic diGMP -| KSS96_20535 [flrA]
* KSS96_20535 [flrA] =| KSS96_21050 [algA]/KSS96_05640 [algA]

Genes
* KSS96_26885: type IV pili methyl-accepting chemotaxis transducer N-terminal domain-containing protein [K02660]
* KSS96_26890: chemotaxis protein CheW [K02659]
* KSS96_26880: Hpt domain-containing protein [K06596]
* KSS96_26875: chemotaxis protein CheW [K06598]
* pilH (KSS96_26895): twitching motility response regulator PilH [K02658]
* pilG (KSS96_26900): twitching motility response regulator PilG [K02657]
* KSS96_17205: phosphodiesterase [K03651; EC 3.1.4.53]
* cpdA (KSS96_03425): 3',5'-cyclic-AMP phosphodiesterase [K03651; EC 3.1.4.53]
* crp (KSS96_25975): cAMP-activated global transcriptional regulator CRP [K10914]
* KSS96_01810: Crp/Fnr family transcriptional regulator [K10914]
* KSS96_08270: cyclic nucleotide-binding domain-containing protein [K10914]
* KSS96_20535: sigma-54 dependent transcriptional regulator [K10941]
* KSS96_26580: alpha/beta hydrolase [K18100; EC 2.4.1.-]
* trpE (KSS96_26000): anthranilate synthase component I [K01657; EC 4.1.3.27]
* KSS96_25995: aminodeoxychorismate/anthranilate synthase component II [K01658; EC 4.1.3.27]
* KSS96_17595: response regulator [K07678; EC 2.7.13.3]
* KSS96_25150: response regulator [K20971]
* KSS96_03940: response regulator [K20972]
* uvrY (KSS96_10640): UvrY/SirA/GacA family response regulator transcription factor [K07689]
* KSS96_18510: response regulator transcription factor [K07689]
* csrA (KSS96_19160): carbon storage regulator CsrA [K03563]
* csrA (KSS96_19975): carbon storage regulator CsrA [K03563]
* csrA (KSS96_21995): carbon storage regulator CsrA [K03563]
* KSS96_09155: response regulator [K20973; EC 2.7.13.3]
* KSS96_09535: response regulator [K20974; EC 2.7.13.3]
* KSS96_18550: PAS domain-containing hybrid sensor histidine kinase/response regulator [K20975; EC 2.7.13.3]
* KSS96_20480: Hpt domain-containing protein [K20976]
* KSS96_20485: fused response regulator/phosphatase [K20977]
* KSS96_20490: STAS domain-containing protein [K20978]
* flgM (KSS96_21925): flagellar biosynthesis anti-sigma factor FlgM [K02398]
* KSS96_20410: RNA polymerase sigma factor FliA [K02405]
* KSS96_00260: serine/threonine-protein kinase [K11912; EC 2.7.11.1]
* KSS96_00265: protein phosphatase 2C domain-containing protein [K11915; EC 3.1.3.16]
* KSS96_13425: serine/threonine-protein phosphatase [K11915; EC 3.1.3.16]
* tagF (KSS96_00270): type VI secretion system-associated protein TagF [K11890]
* tssM (KSS96_00275): type VI secretion system membrane subunit TssM [K11891]
* tssM (KSS96_13420): type VI secretion system membrane subunit TssM [K11891]
* tssK (KSS96_00285): type VI secretion system baseplate subunit TssK [K11893]
* tssK (KSS96_13410): type VI secretion system baseplate subunit TssK [K11893]
* tagH (KSS96_00295): type VI secretion system-associated FHA domain protein TagH [K11913]
* tssA (KSS96_00300): type VI secretion system protein TssA [K11902]
* tssB (KSS96_00305): type VI secretion system contractile sheath small subunit [K11901]
* tssB (KSS96_13365): type VI secretion system contractile sheath small subunit [K11901]
* tssC (KSS96_00310): type VI secretion system contractile sheath large subunit [K11900]
* tssC (KSS96_13370): type VI secretion system contractile sheath large subunit [K11900]
* KSS96_00315: type VI secretion system tube protein Hcp [K11903]
* KSS96_13355: Hcp family type VI secretion system effector [K11903]
* tssG (KSS96_00330): type VI secretion system baseplate subunit TssG [K11895]
* tssG (KSS96_13385): type VI secretion system baseplate subunit TssG [K11895]
* tssH (KSS96_00335): type VI secretion system ATPase TssH [K11907]
* KSS96_13390: AAA family ATPase [K11907]
* KSS96_06915: methyl-accepting chemotaxis protein [K13487]
* KSS96_06935: hybrid sensor histidine kinase/response regulator [K13490]
* KSS96_06920: chemotaxis protein CheW [K13488]
* KSS96_06930: chemotaxis protein CheW [K13489]
* KSS96_06940: chemotaxis response regulator protein-glutamate methylesterase [K13491; EC 3.1.1.61]
* KSS96_06945: diguanylate cyclase [K11444; EC 2.7.7.65]
* KSS96_24115: diguanylate cyclase [K21021; EC 2.7.7.65]
* KSS96_15940: EAL domain-containing protein [K21023; EC 2.7.7.65]
* KSS96_22495: EAL domain-containing protein [K21024; EC 3.1.4.52]
* KSS96_21050: mannose-1-phosphate guanylyltransferase/mannose-6-phosphate isomerase [K16011; EC 2.7.7.13, 5.3.1.8]
* KSS96_05640: mannose-1-phosphate guanylyltransferase/mannose-6-phosphate isomerase [K16011; EC 2.7.7.13, 5.3.1.8]
* KSS96_05685: alginate biosynthesis protein Alg44 [K19291; EC 2.4.1.33]

Compounds on the reference map, across all species
GTP; 3',5'-Cyclic AMP; N-Butyryl-L-homoserine lactone; 2-Heptyl-3-hydroxy-quinolone; 3',5'-Cyclic diGMP; 5'-Phosphoguanylyl(3'->5')guanosine; 2-Heptyl-4(1H)-quinolone; N-3-Oxo-dodecanoyl-L-homoserine lactone

Related pathways
* Quorum sensing; Flagellar assembly; Bacterial secretion system
